Organism: Digitaria exilis
Source: MapMan bin assignment (PLAZA 5.0)

Regulatory factor (4):
Dexi1A01G0018810, Dexi5A01G0016500, Dexi5B01G0016810, Dexi1B01G0017450

Regulatory factor (2):
Dexi6A01G0009300, Dexi6B01G0008030

MapMan bin: Coenzyme metabolism > tetrapyrrol biosynthesis > 5-aminolevulinic acid formation > glutamyl-tRNA reductase regulation
Identifier: 7.12.1.3
Parent bin: Coenzyme metabolism > tetrapyrrol biosynthesis > 5-aminolevulinic acid formation
Child terms with annotated genes: Coenzyme metabolism > tetrapyrrol biosynthesis > 5-aminolevulinic acid formation > glutamyl-tRNA reductase regulation > regulatory factor (FLU) (4); Coenzyme metabolism > tetrapyrrol biosynthesis > 5-aminolevulinic acid formation > glutamyl-tRNA reductase regulation > regulatory factor (GluTRBP) (2)
